Nucleotide excision repair - Pandoraea faecigallinarum
KEGG pathway pfg03420
Organism: Pandoraea faecigallinarum (Prokaryotes > Bacteria > Betaproteobacteria > Pandoraea)
The steps and any description are KEGG's general ones. This genome's genes are matched to them by orthology.
Class: Genetic Information Processing > Replication and repair

Genes
  AB870_01155: transcription-repair coupling factor [K03723; EC 5.6.2.4]
  AB870_11705: excinuclease ABC subunit
  AB870_14360: excinuclease ABC subunit
  AB870_19485: excinuclease ABC subunit
  AB870_07015: excinuclease ABC subunit
